β-carotene biosynthesis

Organism: Zea mays M37W
Source: MaizeGDB_E2P2_M37W E2P2 pathway table (computationally predicted pathway/genome database)

Identifier: PWY-5943
Pathway class: C40 Carotenoid Biosynthesis
Evidence in the reference record: computational, experimental
References: PMID 9391170

Summary (from the reference record of this pathway):
General information: Carotenoids with cyclic ends are integral constituents of plants, algae and cyanobacteria photosynthetic reaction centers. Animals, including humans, cannot synthesize carotenoids, although they are an essential source of retinoids and vitamin A. These isoprenoids pigments are lipid-soluble and are involved in a variety of functions including: protection against photooxidative stress through energy-dissipation of excess light absorbed by the antenna pigments; light-harvest for photosynthesis; the prominent lutein, as well as zeaxanthin, are involved in the reduction of cataract and macular degeneration; others are exploited as coloring agents in flowers and fruits to attract pollinators (and in industry as food colorant) and agents of seed dispersal; finally they are precursors for the plant growth hormone abscisic acid and vitamin A (for a succinct review of the applications of carotenoids, see [PMID 15012246]). Carotenoids are C40 isoprenoids which consist of eight isoprene units and can be divided in two major groups: carotene and xanthophylls. Carotenes are linear or cyclized hydrocarbons such as lycopene, α-carotene and β-carotene. Xanthophylls are oxygenated derivatives (epoxy, keto or hydroxyl groups) of carotenes; for example: lutein, zeaxanthin. The carotenoid composition varies from species to species; the concentration and composition of xanthophylls are affected by light intensity and the accumulation of specific carotenoids in fruit and flower chromoplasts is a highly, developmentally regulated process [PMID 12232210, 8485401]. Important carotenoids variations are observed during fruit ripening (for review, see [PMID 10205893]). Higher plant chloroplasts typically accumulate lutein, β-carotene, violaxanthin and neoxanthin in the thylakoid membrane-bound photosystems [PMID 1885603]. β-Carotene is generally found in the reaction center where it plays a critical photoprotective role by quenching triplet chlorophyll and singlet oxygen, and can undergo rapid degradation during photooxidation. Adjacent to the reaction centers, in the core complex proteins, β-carotene and lutein can be found [PMID 1885603, 8444169]. Finally, the surrounding antenna complexes contain xanthophylls (lutein, violaxanthin and neoxanthin) [PMID 1885603, 8444169]. In the chromoplasts of ripening fruits and flower petals, and in the chloroplasts of senescing leaves, the carotenoids are found in membranes or in oil bodies or other structures within the stroma. This pathway: An important branch-point in the biosynthesis of carotenoids lies in the cyclization of the linear, pink all-trans-lycopene into carotenes with all-β-, all-ε- or mixed β and ε rings. The cyclization reactions are catalyzed by lycopene β- or ε-cyclases. These cyclases all share a conserved amino acid sequence signature and bind dinucleotides such as FAD and NADP [PMID 8837512], but otherwise share little resemblance. A single cyclization performed by a lycopene β-cyclase adds a β ring at one end, resulting in γ-carotene. A second cyclization at the other end produces all-trans-β-carotene.

Steps:
1. all-trans-lycopene => γ-carotene (EC 5.5.1.19; RXN1F-150)
   no enzyme is linked to this step in the database
2. γ-carotene => β-carotene (EC 5.5.1.19; RXN1F-151)
   enzyme: lycopene beta-cyclase, encoded by Zm00032ab184720, Zm00032ab242940

Genes (2): Zm00032ab184720, Zm00032ab242940
